Pathway: Secondary bile acid biosynthesis - Roseobacter fucihabitans
KEGG pathway rfu00121
Organism: Roseobacter fucihabitans (Prokaryotes > Bacteria > Alphaproteobacteria > Roseobacter)
Genes are placed on KEGG's reference pathway by orthology. The organism may not use every step.
Class: Metabolism > Lipid metabolism

Genes
* bacC_2 (ROLI_036970): (GenBank) Dihydroanticapsin 7-dehydrogenase [K00076; EC 1.1.1.159]
